# Endocytosis - Oxyura jamaicensis (ruddy duck)
KEGG pathway oja04144
Organism: Oxyura jamaicensis (ruddy duck) (Eukaryotes > Animals > Birds > Anseriformes)
Projected from a reference pathway through KEGG orthologs, so not all of it need apply to this organism.
Only part of this genome's gene assignments is listed here.
Class: Cellular Processes > Transport and catabolism

[Interactions and regulation (reference wiring, genes placed by orthology)]
TGFBR2/118169692 [TGFBR2] phosphorylates SMAD2/SMAD3/118159659 [SMAD2].
The complex of SH3KBP1 + SH3GL2 group (SH3GL2, SH3GL3, SH3GL1, SH3GLB1) + CBL binds EGFR group (EGFR, PDGFRA, FGFR2, FGFR3, FGFR4, IGF1R).
The complex of EPN2/EPN3 + EPS15/EPS15L1 binds EGFR group.
CBL group (CBL, NEDD4, NEDD4L, MDM2, TRAF6, ITCH) ubiquitinates EGFR group.
The complex of GRK7 group (GRK7, GRK4, GRK5, GRK6, 118177503 [GRK4_5_6]) + ARRB1 phosphorylates CXCR4/118157591 [CXCR2].
RHOA binds IL2RB/118160655 [IL2RA].
SRC phosphorylates CAV1/CAV2/CAV3.
RAB11FIP2 binds RAB11A/118178180 [RAB11A].
VPS45 binds RBSN.
RBSN binds RAB4A.
RAB4A binds RUFY2/RUFY1.

[Genes]
PIP5K1C (118155426): 1-phosphatidylinositol-4-phosphate 5-kinase [K00889; EC 2.7.1.68]
PIP5K1B (118156407): 1-phosphatidylinositol-4-phosphate 5-kinase [K00889; EC 2.7.1.68]
PIP5K1A (118178130): 1-phosphatidylinositol-4-phosphate 5-kinase [K00889; EC 2.7.1.68]
GRK7 (118171699): rhodopsin kinase [K00909; EC 2.7.11.14]
PLD1 (118171222): phospholipase D1/2 [K01115; EC 3.1.4.4]
DNM3 (118170457): dynamin 1/3 [K01528; EC 3.6.5.5]
DNM1 (118175304): dynamin 1/3 [K01528; EC 3.6.5.5]
HRAS (118168008): GTPase HRas [K02833]
TRAF6 (118167518): TNF receptor-associated factor 6 [K03175; EC 2.3.2.27]
HSPA8 (118177919): heat shock 70kDa protein 1/6/8 [K03283]
CXCR4 (118170213): C-X-C chemokine receptor type 4 [K04189]
PARD3 (118162752): partitioning defective protein 3 [K04237]
EGFR (118161484): epidermal growth factor receptor [K04361; EC 2.7.10.1]
PDGFRA (118165603): platelet-derived growth factor receptor alpha [K04363; EC 2.7.10.1]
TGFBR2 (118161298): TGF-beta receptor type-2 [K04388; EC 2.7.11.30]
118169692: TGF-beta receptor type-2 [K04388; EC 2.7.11.30]
CDC42 (118177115): cell division control protein 42 [K04393]
ARRB1 (118174157): beta-arrestin [K04439]
SMAD2 (118156111): mothers against decapentaplegic homolog 2 [K04500]
118159659: mothers against decapentaplegic homolog 2 [K04500]
RHOA (118173077): Ras homolog gene family, member A [K04513]
CLTB (118173706): clathrin light chain B [K04645]
CLTCL1 (118174665): clathrin heavy chain [K04646]
CLTC (118176152): clathrin heavy chain [K04646]
ZFYVE16 (118156215): MAD, mothers against decapentaplegic interacting protein [K04679]
ZFYVE9 (118170543): MAD, mothers against decapentaplegic interacting protein [K04679]
CBL (118177899): E3 ubiquitin-protein ligase CBL [K04707; EC 2.3.2.27]
118157591: C-X-C chemokine receptor type 2 [K05050]
118160655: interleukin 2 receptor alpha [K05068]
IL2RB (118174436): interleukin 2 receptor beta [K05069]
IGF1R (118172341): insulin-like growth factor 1 receptor [K05087; EC 2.7.10.1]
FGFR2 (118169044): fibroblast growth factor receptor 2 [K05093; EC 2.7.10.1]
FGFR3 (118166042): fibroblast growth factor receptor 3 [K05094; EC 2.7.10.1]
FGFR4 (118173693): fibroblast growth factor receptor 4 [K05095; EC 2.7.10.1]
ITCH (118176503): E3 ubiquitin-protein ligase Itchy [K05632; EC 2.3.2.26]
SRC (118176516): tyrosine-protein kinase Src [K05704; EC 2.7.10.2]
ARPC5 (118170529): actin related protein 2/3 complex, subunit 5 [K05754]
ARPC5L (118175332): actin related protein 2/3 complex, subunit 5 [K05754]
ARPC4 (118157846): actin related protein 2/3 complex, subunit 4 [K05755]
ARPC1A (118174313): actin related protein 2/3 complex, subunit 1A/1B [K05757]
ARPC1B (118174484): actin related protein 2/3 complex, subunit 1A/1B [K05757]
ARPC2 (118169575): actin related protein 2/3 complex, subunit 2 [K05758]
PRKCI (118171243): atypical protein kinase C iota type [K06069; EC 2.7.11.13]
PARD6A (118157774): partitioning defective protein 6 [K06093]
PARD6G (118162064): partitioning defective protein 6 [K06093]
PARD6B (118176711): partitioning defective protein 6 [K06093]
CAV1 (118172972): caveolin 1 [K06278]
IGF2R (118163509): insulin-like growth factor 2 receptor [K06564]
MDM2 (118171089): E3 ubiquitin-protein ligase Mdm2 [K06643; EC 2.3.2.27]
118175210: MHC class I antigen [K06751]
RAB4A (118163724): Ras-related protein Rab-4A [K07879]
RAB5A (118163112): Ras-related protein Rab-5A [K07887]
RAB5B (118158597): Ras-related protein Rab-5B [K07888]
RAB5C (118178983): Ras-related protein Rab-5C [K07889]
RAB7A (118173299): Ras-related protein Rab-7A [K07897; EC 3.6.5.2]
RAB8A (118179037): Ras-related protein Rab-8A [K07901]
RAB10 (118163446): Ras-related protein Rab-10 [K07903]
RAB11A (118172023): Ras-related protein Rab-11A [K07904]
118178180: Ras-related protein Rab-11A [K07904]
118158586: ADP-ribosylation factor 3 [K07938]
ARF4 (118173309): ADP-ribosylation factor 4 [K07939]
118159137: ADP-ribosylation factor 5 [K07940]
ARF6 (118168025): ADP-ribosylation factor 6 [K07941]
GRK4 (118166207): G protein-coupled receptor kinase [K08291; EC 2.7.11.16]
GRK5 (118168773): G protein-coupled receptor kinase [K08291; EC 2.7.11.16]
GRK6 (118173940): G protein-coupled receptor kinase [K08291; EC 2.7.11.16]
118177503: G protein-coupled receptor kinase [K08291; EC 2.7.11.16]
DNAJC6 (118171049): DnaJ homolog subfamily C member 6 [K09526]
118172297: E3 SUMO-protein ligase PML [K10054; EC 2.3.2.-]
CAPZA2 (118171221): F-actin-capping protein subunit alpha [K10364]
CAPZA3 (118171231): F-actin-capping protein subunit alpha [K10364]
CAPZA1 (118178498): F-actin-capping protein subunit alpha [K10364]
CAPZB (118177123): F-actin-capping protein subunit beta [K10365]
KIF5B (118162586): kinesin family member 5 (plus-end-directed kinesin ATPase) [K10396; EC 5.6.1.3]
KIF5C (118169568): kinesin family member 5 (plus-end-directed kinesin ATPase) [K10396; EC 5.6.1.3]
NEDD4 (118172080): E3 ubiquitin-protein ligase NEDD4 [K10591; EC 2.3.2.26]
SH3GL2 (118156207): endophilin-A [K11247]
SH3GL3 (118172105): endophilin-A [K11247]
SH3GL1 (118179108): endophilin-A [K11247]
SH3GLB1 (118170791): endophilin-B1 [K11248]
AP2A2 (118168668): AP-2 complex subunit alpha [K11824]
AP2B1 (118176092): AP-2 complex subunit beta-1 [K11825]
AP2M1 (118171251): AP-2 complex subunit mu-1 [K11826]
USP8 (118171984): ubiquitin carboxyl-terminal hydrolase 8 [K11839; EC 3.4.19.12]
STAMBP (118177538): STAM-binding protein [K11866; EC 3.4.19.12]
HGS (118158070): hepatocyte growth factor-regulated tyrosine kinase substrate [K12182]
TSG101 (118167410): ESCRT-I complex subunit TSG101 [K12183]
VPS37A (118166960): ESCRT-I complex subunit VPS37 [K12185]
VPS37C (118167349): ESCRT-I complex subunit VPS37 [K12185]
VPS37B (118174875): ESCRT-I complex subunit VPS37 [K12185]
VPS37D (118176297): ESCRT-I complex subunit VPS37 [K12185]
SNF8 (118178856): ESCRT-II complex subunit VPS22 [K12188]
VPS36 (118165598): ESCRT-II complex subunit VPS36 [K12190]
CHMP6 (118175886): charged multivesicular body protein 6 [K12195]
CHMP1B (118166199): charged multivesicular body protein 1 [K12197]
CHMP1A (118172886): charged multivesicular body protein 1 [K12197]
CHMP5 (118161815): charged multivesicular body protein 5 [K12198]
SH3KBP1 (118163947): SH3 domain-containing kinase-binding protein 1 [K12470]
EPN2 (118174411): epsin [K12471]
EPN3 (118175996): epsin [K12471]
EPS15 (118170687): epidermal growth factor receptor substrate 15 [K12472]
EPS15L1 (118179016): epidermal growth factor receptor substrate 15 [K12472]
DAB2 (118156303): disabled homolog 2 [K12475]
EHD4 (118167912): EH domain-containing protein 4 [K12477]
EEA1 (118173050): early endosome antigen 1 [K12478]
VPS45 (118178204): vacuolar protein sorting-associated protein 45 [K12479]
RABEP1 (118176107): Rab GTPase-binding effector protein 1 [K12480]
RBSN (118173105): rabenosyn-5 [K12481]
RUFY2 (118169342): RUN and FYVE domain-containing protein 1/2 [K12482]
RUFY1 (118173848): RUN and FYVE domain-containing protein 1/2 [K12482]
RAB11FIP2 (118168790): Rab11 family-interacting protein 1/2/5 [K12484]
SMAP1 (118163782): stromal membrane-associated protein [K12486]
SMAP2 (118177565): stromal membrane-associated protein [K12486]
GIT2 (118174692): G protein-coupled receptor kinase interactor 2 [K12487]
ASAP1 (118162632): Arf-GAP with SH3 domain, ANK repeat and PH domain-containing protein [K12488]
ASAP2 (118164891): Arf-GAP with SH3 domain, ANK repeat and PH domain-containing protein [K12488]
118176701: Arf-GAP with SH3 domain, ANK repeat and PH domain-containing protein [K12488]
ACAP2 (118171314): Arf-GAP with coiled-coil, ANK repeat and PH domain-containing protein [K12489]
ACAP3 (118177165): Arf-GAP with coiled-coil, ANK repeat and PH domain-containing protein [K12489]
AGAP3 (118163286): Arf-GAP with GTPase, ANK repeat and PH domain-containing protein 1/3/4/5/6/9/11 [K12491]
AGAP1 (118169904): Arf-GAP with GTPase, ANK repeat and PH domain-containing protein 1/3/4/5/6/9/11 [K12491]
ARFGAP3 (118156494): ADP-ribosylation factor GTPase-activating protein 2/3 [K12493]
ARFGAP2 (118168672): ADP-ribosylation factor GTPase-activating protein 2/3 [K12493]
PSD3 (118156268): PH and SEC7 domain-containing protein [K12494]
PSD2 (118173602): PH and SEC7 domain-containing protein [K12494]
IQSEC1 (118173185): IQ motif and SEC7 domain-containing protein [K12495]
IQSEC3 (118177580): IQ motif and SEC7 domain-containing protein [K12495]
CAV2 (118176170): caveolin 2 [K12958]
CAV3 (118173408): caveolin 3 [K12959]
NEDD4L (118156223): E3 ubiquitin-protein ligase NEDD4-like [K13305; EC 2.3.2.26]
CHMP7 (118177457): charged multivesicular body protein 7 [K15053]
ACTR2 (118163970): actin-related protein 2 [K17260]
SNX4 (118169696): sorting nexin-4 [K17919]
ARAP1 (118174285): Arf-GAP with Rho-GAP domain, ANK repeat and PH domain-containing protein 1 [K18439]
ARAP2 (118166667): Arf-GAP with Rho-GAP domain, ANK repeat and PH domain-containing protein 2 [K18440]
CYTH1 (118158037): cytohesin [K18441]
CYTH3 (118174383): cytohesin [K18441]
CYTH4 (118177405): cytohesin [K18441]
ARFGEF1 (118161962): brefeldin A-inhibited guanine nucleotide-exchange protein [K18442]
ARFGEF2 (118176628): brefeldin A-inhibited guanine nucleotide-exchange protein [K18442]
GBF1 (118168766): Golgi-specific brefeldin A-resistance guanine nucleotide exchange factor 1 [K18443]
WASHC1 (118177536): WASH complex subunit 1 [K18461]
WASHC2C (118169318): WASH complex subunit 2 [K18462]
WASHC3 (118175595): WASH complex subunit 3 [K18463]
WASHC5 (118163175): WASH complex subunit 5 [K18464]
WASHC4 (118175301): WASH complex subunit 4 [K18465]
VPS26A (118169133): vacuolar protein sorting-associated protein 26A/B [K18466]
VPS26B (118178111): vacuolar protein sorting-associated protein 26A/B [K18466]
VPS29 (118174830): vacuolar protein sorting-associated protein 29 [K18467]
118175085: vacuolar protein sorting-associated protein 29 [K18467]
VPS35 (118172896): vacuolar protein sorting-associated protein 35 [K18468]
ACTR3B (118162300): actin-related protein 3 [K18584]
ACTR3 (118169985): actin-related protein 3 [K18584]
SPART (118165924): spartin [K19366]
SPG21 (118172450): maspardin [K19367]
ZFYVE27 (118157459): protrudin [K19368]
WIPF3 (118161998): WAS/WASL-interacting protein [K19475]
IST1 (118172615): vacuolar protein sorting-associated protein IST1 [K19476]
SMAD3 (118172439): mothers against decapentaplegic homolog 3 [K23605]
WASL (118169880): neural Wiskott-Aldrich syndrome protein [K23612]
